Oxidative phosphorylation in Elaeophora elaphi

Class: Energy metabolism. Proteins placed by automatic annotation (unreviewed entries).

Other members. Genes: A0A0R3S1X4, A0A0R3S5V8
